One subsystem of Gut microbiome atlas model msp_0597, a genome-scale metabolic model of unclassified Clostridiales 5 (metagenomic species pangenome msp_0597): 4 reactions.
The model file names no subsystems; reactions are grouped by the subsystem or pathway that their identifiers have in BiGG, VMH, KEGG or MetaCyc, so a group may be only a fragment of its pathway.

1. 3'-Phospho-5'-adenylyl sulfate 3'(2')-phosphohydrolase, EC 3.1.3.7
   H2O + 3-phosphoadenylylsulfate -> Phosphate + H+ + APS  (cytosol)

2. Sulfite:oxygen oxidoreductase, EC 1.8.3.1
   H2O + O2 + Sulfite -> H2O2 + Sulfate + H+  (cytosol)

3. hydrogen-sulfide:NADP+ oxidoreductase, EC 1.8.1.2, 1.8.2.2
   3 NADPH + 4 H+ + Sulfite -> 3 H2O + 3 NADP + H2S  (cytosol)

4. thiosulfate:cyanide sulfurtranserase, EC 2.8.1.1
   Sulfite + Thiocyanate -> HCN + H2S2O3  (cytosol)

Subsystem: Sulfur metabolism